Organism: Pseudomonas indica. Proteins placed by automatic annotation (unreviewed entries).

Sub-pathway: L-histidine from 5-phospho-alpha-D-ribose 1-diphosphate
Step 1 of 9: ATP phosphoribosyltransferase (EC 2.4.2.17). Genes: hisG (SAMN05216186_111100, A0A1G9FG33)
  1-(5-phospho-beta-D-ribosyl)-ATP + diphosphate = 5-phospho-alpha-D-ribose 1-diphosphate + ATP [RHEA:18473]
Step 2 of 9: phosphoribosyl-ATP diphosphatase (EC 3.6.1.31). Genes: hisE (SAMN05216186_101172, A0A1G8SV37)
  1-(5-phospho-beta-D-ribosyl)-ATP + H2O = 1-(5-phospho-beta-D-ribosyl)-5'-AMP + diphosphate + H(+) [RHEA:22828]
Step 3 of 9: phosphoribosyl-AMP cyclohydrolase (EC 3.5.4.19); phosphoribosyl-ATP diphosphatase (EC 3.6.1.31). Genes: hisI (SAMN05216186_101171, A0A1G8SUR1)
  1-(5-phospho-beta-D-ribosyl)-5'-AMP + H2O = 1-(5-phospho-beta-D-ribosyl)-5-[(5-phospho-beta-D-ribosylamino)methylideneamino]imidazole-4-carboxamide [RHEA:20049]
  1-(5-phospho-beta-D-ribosyl)-ATP + H2O = 1-(5-phospho-beta-D-ribosyl)-5'-AMP + diphosphate + H(+) [RHEA:22828]
Step 4 of 9: 1-(5-phosphoribosyl)-5-[(5-phosphoribosylamino)methylideneamino]imidazole-4-carboxamide isomerase (EC 5.3.1.16). Genes: hisA (SAMN05216186_11799, A0A1G9ITH0)
  1-(5-phospho-beta-D-ribosyl)-5-[(5-phospho-beta-D-ribosylamino)methylideneamino]imidazole-4-carboxamide = 5-[(5-phospho-1-deoxy-D-ribulos-1-ylimino)methylamino]-1-(5-phospho-beta-D-ribosyl)imidazole-4-carboxamide [RHEA:15469]
Step 5 of 9: imidazole glycerol-phosphate synthase (EC 4.3.2.10). Genes: hisF (SAMN05216186_11798, A0A1G9ISW1)
  5-[(5-phospho-1-deoxy-D-ribulos-1-ylimino)methylamino]-1-(5-phospho-beta-D-ribosyl)imidazole-4-carboxamide + L-glutamine = D-erythro-1-(imidazol-4-yl)glycerol 3-phosphate + 5-amino-1-(5-phospho-beta-D-ribosyl)imidazole-4-carboxamide + L-glutamate + H(+) [RHEA:24793]
Step 5 of 9: imidazole glycerol-phosphate synthase (EC 4.3.2.10); glutaminase (EC 3.5.1.2). Genes: hisH (SAMN05216186_117100, A0A1G9ISW4)
  5-[(5-phospho-1-deoxy-D-ribulos-1-ylimino)methylamino]-1-(5-phospho-beta-D-ribosyl)imidazole-4-carboxamide + L-glutamine = D-erythro-1-(imidazol-4-yl)glycerol 3-phosphate + 5-amino-1-(5-phospho-beta-D-ribosyl)imidazole-4-carboxamide + L-glutamate + H(+) [RHEA:24793]
  L-glutamine + H2O = L-glutamate + NH4(+) [RHEA:15889]
Step 6 of 9: imidazoleglycerol-phosphate dehydratase (EC 4.2.1.19). Genes: hisB (SAMN05216186_117101, A0A1G9IT78)
  D-erythro-1-(imidazol-4-yl)glycerol 3-phosphate = 3-(imidazol-4-yl)-2-oxopropyl phosphate + H2O [RHEA:11040]
Step 7 of 9: histidinol-phosphate transaminase (EC 2.6.1.9). Genes: hisC (SAMN05216186_10467, A0A1G8YPF7), hisC (SAMN05216186_11198, A0A1G9FFU3)
  L-histidinol phosphate + 2-oxoglutarate = 3-(imidazol-4-yl)-2-oxopropyl phosphate + L-glutamate [RHEA:23744]
Step 9 of 9: histidinol dehydrogenase (EC 1.1.1.23). Genes: hisD (SAMN05216186_11199, A0A1G9FG43)
  L-histidinol + 2 NAD(+) + H2O = L-histidine + 2 NADH + 3 H(+) [RHEA:20641]

Not placed at a step:
Other members. Genes: hisZ (SAMN05216186_10129, A0A1G8SDQ1)

Pathway: L-histidine biosynthesis (amino-acid biosynthesis) in Pseudomonas indica.
